Quinolate metabolism in Oreochromis niloticus

Class: Secondary metabolite metabolism. Proteins placed by automatic annotation (unreviewed entries).

Member: aminocarboxymuconate-semialdehyde decarboxylase (EC 4.1.1.45). Genes: acmsd (I3J9R9)
  (2Z,4Z)-2-amino-3-carboxymuconate 6-semialdehyde + H(+) = 2-aminomuconate 6-semialdehyde + CO2 [RHEA:16557]
